Biotin biosynthesis in Halocatena salina AD-1

Genome GCF_023115355.1 (Euryarchaeota); 6 of 8 orthologous groups present.

- UbiE, Ubiquinone/menaquinone biosynthesis C-methylase UbiE/MenG (COG2226): MW046_RS00355 (WP_247993593.1, 208 aa), MW046_RS04640 (WP_247994399.1, 259 aa), MW046_RS05635 (WP_247994581.1, 210 aa), MW046_RS05790 (WP_247994611.1, 185 aa), MW046_RS06115 (WP_247994671.1, 229 aa), MW046_RS08020 (WP_247992596.1, 274 aa), MW046_RS08955 (WP_282190230.1, 217 aa), MW046_RS09120 (WP_247992800.1, 226 aa), MW046_RS09550 (WP_247992878.1, 202 aa), MW046_RS09655 (WP_247992897.1, 213 aa), MW046_RS10155 (WP_247992994.1, 234 aa), MW046_RS10605 (WP_247993077.1, 235 aa), MW046_RS11770 (WP_247993298.1, 194 aa), MW046_RS13545 (WP_247995118.1, 204 aa), MW046_RS13690 (WP_247995143.1, 210 aa), MW046_RS14270 (WP_247994835.1, 288 aa), MW046_RS15435 (WP_247995444.1, 144 aa)
- CypX, Cytochrome P450 (COG2124; EC 1.14.14.46): MW046_RS07005 (WP_247992422.1, 399 aa), MW046_RS11860 (WP_247993316.1, 462 aa), MW046_RS15185 (WP_247995004.1, 438 aa), MW046_RS17065 (WP_247995393.1, 472 aa), MW046_RS17860 (WP_247995869.1, 408 aa), MW046_RS17865 (WP_247995870.1, 490 aa), MW046_RS17900 (WP_247995588.1, 388 aa)
- BioF, 7-keto-8-aminopelargonate synthetase (COG0156; EC 2.3.1.47): MW046_RS12505 (WP_247993437.1, 410 aa)
- BioD, Dethiobiotin synthetase (COG0132; EC 6.3.3.3): MW046_RS12500 (WP_247993436.1, 224 aa)
- BioB, Biotin synthase (COG0502; EC 2.8.1.6): MW046_RS12515 (WP_247993439.1, 369 aa)
- BirA2, Biotin-protein ligase (COG0340; EC 6.3.4.15): MW046_RS02325 (WP_247993960.1, 314 aa)
Not found in this genome: BioW (COG1424), BioA (COG0161)
